Rsa1.0_03925.1_g00002.1 targets
Raphanus sativus, PlantRegMap

Method: promoter motif matches that lie in conserved elements or pass the FunTFBS conservation filter

Targets with a functional binding site (FunTFBS) (111):
Rsa1.0_00122.1_g00009.1, Rsa1.0_00381.1_g00015.1, Rsa1.0_02043.1_g00010.1, Rsa1.0_00743.1_g00017.1, Rsa1.0_05044.1_g00003.1, Rsa1.0_00356.1_g00006.1, Rsa1.0_03188.1_g00005.1, Rsa1.0_00310.1_g00012.1, Rsa1.0_04674.1_g00002.1, Rsa1.0_00110.1_g00026.1, Rsa1.0_01526.1_g00008.1, Rsa1.0_00991.1_g00022.1, Rsa1.0_01717.1_g00001.1, Rsa1.0_01198.1_g00006.1, Rsa1.0_03862.1_g00006.1, Rsa1.0_00464.1_g00002.1, Rsa1.0_00379.1_g00017.1, Rsa1.0_01491.1_g00005.1, Rsa1.0_03191.1_g00009.1, Rsa1.0_00526.1_g00015.1, Rsa1.0_00020.1_g00011.1, Rsa1.0_00075.1_g00006.1, Rsa1.0_00165.1_g00018.1, Rsa1.0_05354.1_g00001.1, Rsa1.0_00323.1_g00004.1,
Rsa1.0_01412.1_g00009.1, Rsa1.0_02766.1_g00004.1, Rsa1.0_00371.1_g00016.1, Rsa1.0_00948.1_g00007.1, Rsa1.0_01482.1_g00003.1, Rsa1.0_04848.1_g00001.1, Rsa1.0_03044.1_g00001.1, Rsa1.0_00476.1_g00041.1, Rsa1.0_01108.1_g00001.1, Rsa1.0_01092.1_g00008.1, Rsa1.0_01024.1_g00001.1, Rsa1.0_03191.1_g00010.1, Rsa1.0_02579.1_g00007.1, Rsa1.0_00269.1_g00040.1, Rsa1.0_00991.1_g00023.1, Rsa1.0_02808.1_g00003.1, Rsa1.0_05482.1_g00002.1, Rsa1.0_00006.1_g00042.1, Rsa1.0_00903.1_g00007.1, Rsa1.0_00905.1_g00007.1, Rsa1.0_00457.1_g00038.1, Rsa1.0_01771.1_g00005.1, Rsa1.0_00019.1_g00019.1, Rsa1.0_00034.1_g00042.1, Rsa1.0_00075.1_g00007.1,
Rsa1.0_05600.1_g00001.1, Rsa1.0_05561.1_g00002.1, Rsa1.0_01144.1_g00005.1, Rsa1.0_02112.1_g00001.1, Rsa1.0_02022.1_g00007.1, Rsa1.0_05937.1_g00002.1, Rsa1.0_00066.1_g00015.1, Rsa1.0_00469.1_g00008.1, Rsa1.0_00425.1_g00004.1, Rsa1.0_02327.1_g00003.1, Rsa1.0_00050.1_g00029.1, Rsa1.0_01857.1_g00008.1, Rsa1.0_04742.1_g00004.1, Rsa1.0_06271.1_g00001.1, Rsa1.0_01166.1_g00005.1, Rsa1.0_00104.1_g00044.1, Rsa1.0_00526.1_g00016.1, Rsa1.0_00514.1_g00003.1, Rsa1.0_01157.1_g00006.1, Rsa1.0_00068.1_g00013.1, Rsa1.0_00006.1_g00031.1, Rsa1.0_04799.1_g00001.1, Rsa1.0_01182.1_g00006.1, Rsa1.0_01648.1_g00005.1, Rsa1.0_01237.1_g00004.1,
Rsa1.0_03460.1_g00001.1, Rsa1.0_02281.1_g00004.1, Rsa1.0_00141.1_g00020.1, Rsa1.0_00123.1_g00012.1, Rsa1.0_00020.1_g00042.1, Rsa1.0_01206.1_g00007.1, Rsa1.0_04396.1_g00005.1, Rsa1.0_00141.1_g00021.1, Rsa1.0_01081.1_g00006.1, Rsa1.0_01411.1_g00005.1, Rsa1.0_00005.1_g00026.1, Rsa1.0_00164.1_g00003.1, Rsa1.0_00940.1_g00008.1, Rsa1.0_00514.1_g00002.1, Rsa1.0_00017.1_g00083.1, Rsa1.0_00321.1_g00003.1, Rsa1.0_04387.1_g00002.1, Rsa1.0_00366.1_g00006.1, Rsa1.0_01105.1_g00008.1, Rsa1.0_01981.1_g00005.1, Rsa1.0_05044.1_g00002.1, Rsa1.0_00176.1_g00001.1, Rsa1.0_00104.1_g00043.1, Rsa1.0_00566.1_g00013.1, Rsa1.0_03427.1_g00001.1,
Rsa1.0_01153.1_g00009.1, Rsa1.0_03851.1_g00001.1, Rsa1.0_00743.1_g00016.1, Rsa1.0_03834.1_g00004.1, Rsa1.0_00424.1_g00012.1, Rsa1.0_00014.1_g00044.1, Rsa1.0_00008.1_g00003.1, Rsa1.0_05705.1_g00002.1, Rsa1.0_03479.1_g00003.1, Rsa1.0_01182.1_g00005.1, Rsa1.0_01023.1_g00003.1

Targets with a motif in a conserved element (386):
Rsa1.0_00001.1_g00067.1, Rsa1.0_00001.1_g00076.1, Rsa1.0_00002.1_g00034.1, Rsa1.0_00005.1_g00015.1, Rsa1.0_00006.1_g00043.1, Rsa1.0_00008.1_g00035.1, Rsa1.0_00009.1_g00031.1, Rsa1.0_00015.1_g00018.1, Rsa1.0_00015.1_g00041.1, Rsa1.0_00017.1_g00086.1, Rsa1.0_00017.1_g00116.1, Rsa1.0_00025.1_g00030.1, Rsa1.0_00028.1_g00023.1, Rsa1.0_00037.1_g00002.1, Rsa1.0_00038.1_g00034.1, Rsa1.0_00045.1_g00005.1, Rsa1.0_00047.1_g00027.1, Rsa1.0_00050.1_g00007.1, Rsa1.0_00055.1_g00006.1, Rsa1.0_00055.1_g00007.1, Rsa1.0_00055.1_g00019.1, Rsa1.0_00055.1_g00036.1, Rsa1.0_00056.1_g00009.1, Rsa1.0_00056.1_g00014.1, Rsa1.0_00056.1_g00022.1,
Rsa1.0_00056.1_g00023.1, Rsa1.0_00056.1_g00069.1, Rsa1.0_00064.1_g00036.1, Rsa1.0_00064.1_g00040.1, Rsa1.0_00065.1_g00009.1, Rsa1.0_00067.1_g00052.1, Rsa1.0_00069.1_g00046.1, Rsa1.0_00071.1_g00023.1, Rsa1.0_00073.1_g00016.1, Rsa1.0_00078.1_g00008.1, Rsa1.0_00078.1_g00034.1, Rsa1.0_00079.1_g00035.1, Rsa1.0_00087.1_g00069.1, Rsa1.0_00088.1_g00013.1, Rsa1.0_00092.1_g00034.1, Rsa1.0_00095.1_g00008.1, Rsa1.0_00096.1_g00028.1, Rsa1.0_00101.1_g00036.1, Rsa1.0_00107.1_g00011.1, Rsa1.0_00107.1_g00031.1, Rsa1.0_00107.1_g00032.1, Rsa1.0_00107.1_g00054.1, Rsa1.0_00107.1_g00059.1, Rsa1.0_00111.1_g00053.1, Rsa1.0_00112.1_g00016.1,
Rsa1.0_00112.1_g00017.1, Rsa1.0_00119.1_g00039.1, Rsa1.0_00121.1_g00001.1, Rsa1.0_00121.1_g00023.1, Rsa1.0_00122.1_g00025.1, Rsa1.0_00123.1_g00024.1, Rsa1.0_00124.1_g00036.1, Rsa1.0_00130.1_g00002.1, Rsa1.0_00136.1_g00018.1, Rsa1.0_00137.1_g00017.1, Rsa1.0_00146.1_g00013.1, Rsa1.0_00157.1_g00010.1, Rsa1.0_00168.1_g00022.1, Rsa1.0_00171.1_g00018.1, Rsa1.0_00175.1_g00003.1, Rsa1.0_00175.1_g00009.1, Rsa1.0_00179.1_g00011.1, Rsa1.0_00179.1_g00041.1, Rsa1.0_00181.1_g00028.1, Rsa1.0_00190.1_g00045.1, Rsa1.0_00192.1_g00036.1, Rsa1.0_00194.1_g00008.1, Rsa1.0_00196.1_g00008.1, Rsa1.0_00196.1_g00009.1, Rsa1.0_00201.1_g00009.1,
Rsa1.0_00201.1_g00036.1, Rsa1.0_00204.1_g00027.1, Rsa1.0_00204.1_g00028.1, Rsa1.0_00205.1_g00020.1, Rsa1.0_00211.1_g00012.1, Rsa1.0_00211.1_g00028.1, Rsa1.0_00215.1_g00012.1, Rsa1.0_00217.1_g00011.1, Rsa1.0_00221.1_g00002.1, Rsa1.0_00221.1_g00009.1, Rsa1.0_00240.1_g00015.1, Rsa1.0_00251.1_g00014.1, Rsa1.0_00251.1_g00047.1, Rsa1.0_00269.1_g00009.1, Rsa1.0_00269.1_g00017.1, Rsa1.0_00271.1_g00021.1, Rsa1.0_00275.1_g00023.1, Rsa1.0_00284.1_g00015.1, Rsa1.0_00293.1_g00018.1, Rsa1.0_00294.1_g00017.1, Rsa1.0_00300.1_g00005.1, Rsa1.0_00300.1_g00006.1, Rsa1.0_00302.1_g00018.1, Rsa1.0_00310.1_g00013.1, Rsa1.0_00316.1_g00006.1,
Rsa1.0_00320.1_g00006.1, Rsa1.0_00321.1_g00013.1, Rsa1.0_00329.1_g00041.1, Rsa1.0_00329.1_g00042.1, Rsa1.0_00333.1_g00018.1, Rsa1.0_00335.1_g00023.1, Rsa1.0_00336.1_g00018.1, Rsa1.0_00341.1_g00011.1, Rsa1.0_00343.1_g00001.1, Rsa1.0_00350.1_g00016.1, Rsa1.0_00354.1_g00011.1, Rsa1.0_00361.1_g00013.1, Rsa1.0_00363.1_g00002.1, Rsa1.0_00376.1_g00017.1, Rsa1.0_00382.1_g00007.1, Rsa1.0_00383.1_g00013.1, Rsa1.0_00383.1_g00026.1, Rsa1.0_00387.1_g00019.1, Rsa1.0_00394.1_g00026.1, Rsa1.0_00397.1_g00001.1, Rsa1.0_00404.1_g00005.1, Rsa1.0_00414.1_g00025.1, Rsa1.0_00419.1_g00021.1, Rsa1.0_00420.1_g00015.1, Rsa1.0_00427.1_g00011.1,
Rsa1.0_00435.1_g00007.1, Rsa1.0_00436.1_g00004.1, Rsa1.0_00437.1_g00003.1, Rsa1.0_00451.1_g00020.1, Rsa1.0_00458.1_g00010.1, Rsa1.0_00497.1_g00012.1, Rsa1.0_00503.1_g00018.1, Rsa1.0_00512.1_g00016.1, Rsa1.0_00514.1_g00001.1, Rsa1.0_00519.1_g00007.1, Rsa1.0_00537.1_g00015.1, Rsa1.0_00542.1_g00006.1, Rsa1.0_00542.1_g00007.1, Rsa1.0_00546.1_g00019.1, Rsa1.0_00546.1_g00020.1, Rsa1.0_00550.1_g00008.1, Rsa1.0_00573.1_g00006.1, Rsa1.0_00576.1_g00001.1, Rsa1.0_00580.1_g00009.1, Rsa1.0_00593.1_g00001.1, Rsa1.0_00599.1_g00002.1, Rsa1.0_00600.1_g00006.1, Rsa1.0_00611.1_g00004.1, Rsa1.0_00612.1_g00007.1, Rsa1.0_00615.1_g00012.1,
Rsa1.0_00621.1_g00002.1, Rsa1.0_00628.1_g00002.1, Rsa1.0_00628.1_g00003.1, Rsa1.0_00630.1_g00023.1, Rsa1.0_00642.1_g00017.1, Rsa1.0_00642.1_g00018.1, Rsa1.0_00646.1_g00005.1, Rsa1.0_00653.1_g00004.1, Rsa1.0_00653.1_g00005.1, Rsa1.0_00661.1_g00007.1, Rsa1.0_00661.1_g00013.1, Rsa1.0_00661.1_g00021.1, Rsa1.0_00662.1_g00021.1, Rsa1.0_00671.1_g00011.1, Rsa1.0_00699.1_g00001.1, Rsa1.0_00722.1_g00003.1, Rsa1.0_00722.1_g00019.1, Rsa1.0_00725.1_g00005.1, Rsa1.0_00741.1_g00005.1, Rsa1.0_00748.1_g00016.1, Rsa1.0_00779.1_g00003.1, Rsa1.0_00786.1_g00013.1, Rsa1.0_00798.1_g00009.1, Rsa1.0_00809.1_g00002.1, Rsa1.0_00811.1_g00003.1,
Rsa1.0_00816.1_g00024.1, Rsa1.0_00820.1_g00009.1, Rsa1.0_00821.1_g00002.1, Rsa1.0_00821.1_g00003.1, Rsa1.0_00877.1_g00005.1, Rsa1.0_00882.1_g00004.1, Rsa1.0_00890.1_g00018.1, Rsa1.0_00897.1_g00011.1, Rsa1.0_00899.1_g00007.1, Rsa1.0_00911.1_g00004.1, Rsa1.0_00939.1_g00006.1, Rsa1.0_00940.1_g00018.1, Rsa1.0_00951.1_g00017.1, Rsa1.0_00953.1_g00013.1, Rsa1.0_00970.1_g00003.1, Rsa1.0_00985.1_g00009.1, Rsa1.0_00985.1_g00010.1, Rsa1.0_01023.1_g00009.1, Rsa1.0_01027.1_g00004.1, Rsa1.0_01047.1_g00007.1, Rsa1.0_01079.1_g00003.1, Rsa1.0_01081.1_g00002.1, Rsa1.0_01081.1_g00003.1, Rsa1.0_01117.1_g00009.1, Rsa1.0_01117.1_g00010.1,
Rsa1.0_01118.1_g00003.1, Rsa1.0_01125.1_g00006.1, Rsa1.0_01130.1_g00007.1, Rsa1.0_01149.1_g00013.1, Rsa1.0_01182.1_g00022.1, Rsa1.0_01185.1_g00006.1, Rsa1.0_01185.1_g00012.1, Rsa1.0_01203.1_g00001.1, Rsa1.0_01204.1_g00008.1, Rsa1.0_01220.1_g00007.1, Rsa1.0_01237.1_g00008.1, Rsa1.0_01249.1_g00022.1, Rsa1.0_01278.1_g00008.1, Rsa1.0_01295.1_g00010.1, Rsa1.0_01313.1_g00001.1, Rsa1.0_01338.1_g00012.1, Rsa1.0_01384.1_g00007.1, Rsa1.0_01396.1_g00003.1, Rsa1.0_01404.1_g00003.1, Rsa1.0_01405.1_g00011.1, Rsa1.0_01422.1_g00009.1, Rsa1.0_01452.1_g00010.1, Rsa1.0_01473.1_g00007.1, Rsa1.0_01484.1_g00008.1, Rsa1.0_01527.1_g00003.1,
Rsa1.0_01540.1_g00008.1, Rsa1.0_01544.1_g00004.1, Rsa1.0_01575.1_g00007.1, Rsa1.0_01579.1_g00005.1, Rsa1.0_01625.1_g00006.1, Rsa1.0_01626.1_g00005.1, Rsa1.0_01643.1_g00008.1, Rsa1.0_01662.1_g00007.1, Rsa1.0_01679.1_g00007.1, Rsa1.0_01722.1_g00006.1, Rsa1.0_01769.1_g00006.1, Rsa1.0_01827.1_g00005.1, Rsa1.0_01838.1_g00007.1, Rsa1.0_01853.1_g00003.1, Rsa1.0_01875.1_g00005.1, Rsa1.0_01889.1_g00005.1, Rsa1.0_01899.1_g00006.1, Rsa1.0_01926.1_g00003.1, Rsa1.0_01926.1_g00004.1, Rsa1.0_01931.1_g00004.1, Rsa1.0_01941.1_g00006.1, Rsa1.0_01947.1_g00002.1, Rsa1.0_01949.1_g00001.1, Rsa1.0_01949.1_g00008.1, Rsa1.0_01964.1_g00002.1,
Rsa1.0_01966.1_g00001.1, Rsa1.0_01969.1_g00006.1, Rsa1.0_01976.1_g00006.1, Rsa1.0_01987.1_g00001.1, Rsa1.0_01987.1_g00002.1, Rsa1.0_01992.1_g00004.1, Rsa1.0_01992.1_g00005.1, Rsa1.0_01996.1_g00001.1, Rsa1.0_01998.1_g00004.1, Rsa1.0_02000.1_g00004.1, Rsa1.0_02005.1_g00005.1, Rsa1.0_02009.1_g00001.1, Rsa1.0_02020.1_g00005.1, Rsa1.0_02026.1_g00006.1, Rsa1.0_02027.1_g00003.1, Rsa1.0_02029.1_g00005.1, Rsa1.0_02034.1_g00006.1, Rsa1.0_02043.1_g00007.1, Rsa1.0_02043.1_g00012.1, Rsa1.0_02071.1_g00005.1, Rsa1.0_02118.1_g00006.1, Rsa1.0_02168.1_g00001.1, Rsa1.0_02209.1_g00005.1, Rsa1.0_02248.1_g00007.1, Rsa1.0_02268.1_g00002.1,
Rsa1.0_02294.1_g00007.1, Rsa1.0_02365.1_g00009.1, Rsa1.0_02371.1_g00003.1, Rsa1.0_02382.1_g00006.1, Rsa1.0_02407.1_g00004.1, Rsa1.0_02409.1_g00002.1, Rsa1.0_02462.1_g00003.1, Rsa1.0_02473.1_g00002.1, Rsa1.0_02478.1_g00003.1, Rsa1.0_02561.1_g00006.1, Rsa1.0_02588.1_g00002.1, Rsa1.0_02588.1_g00003.1, Rsa1.0_02589.1_g00007.1, Rsa1.0_02589.1_g00008.1, Rsa1.0_02592.1_g00001.1, Rsa1.0_02593.1_g00007.1, Rsa1.0_02601.1_g00001.1, Rsa1.0_02642.1_g00004.1, Rsa1.0_02680.1_g00005.1, Rsa1.0_02728.1_g00006.1, Rsa1.0_02735.1_g00003.1, Rsa1.0_02781.1_g00001.1, Rsa1.0_02903.1_g00009.1, Rsa1.0_02922.1_g00001.1, Rsa1.0_02944.1_g00002.1,
Rsa1.0_02985.1_g00005.1, Rsa1.0_03105.1_g00002.1, Rsa1.0_03132.1_g00003.1, Rsa1.0_03141.1_g00006.1, Rsa1.0_03158.1_g00003.1, Rsa1.0_03181.1_g00001.1, Rsa1.0_03260.1_g00004.1, Rsa1.0_03271.1_g00003.1, Rsa1.0_03292.1_g00002.1, Rsa1.0_03294.1_g00006.1, Rsa1.0_03319.1_g00002.1, Rsa1.0_03329.1_g00001.1, Rsa1.0_03381.1_g00004.1, Rsa1.0_03391.1_g00003.1, Rsa1.0_03410.1_g00004.1, Rsa1.0_03434.1_g00006.1, Rsa1.0_03513.1_g00002.1, Rsa1.0_03524.1_g00004.1, Rsa1.0_03524.1_g00005.1, Rsa1.0_03534.1_g00001.1, Rsa1.0_03594.1_g00004.1, Rsa1.0_03636.1_g00003.1, Rsa1.0_03650.1_g00003.1, Rsa1.0_03650.1_g00004.1, Rsa1.0_03668.1_g00001.1,
Rsa1.0_03750.1_g00002.1, Rsa1.0_03761.1_g00001.1, Rsa1.0_03779.1_g00001.1, Rsa1.0_03786.1_g00003.1, Rsa1.0_03842.1_g00003.1, Rsa1.0_03849.1_g00002.1, Rsa1.0_03892.1_g00001.1, Rsa1.0_03892.1_g00002.1, Rsa1.0_03922.1_g00001.1, Rsa1.0_04005.1_g00005.1, Rsa1.0_04081.1_g00003.1, Rsa1.0_04105.1_g00001.1, Rsa1.0_04134.1_g00001.1, Rsa1.0_04134.1_g00002.1, Rsa1.0_04164.1_g00003.1, Rsa1.0_04238.1_g00003.1, Rsa1.0_04242.1_g00002.1, Rsa1.0_04275.1_g00003.1, Rsa1.0_04379.1_g00003.1, Rsa1.0_04395.1_g00002.1, Rsa1.0_04395.1_g00003.1, Rsa1.0_04422.1_g00003.1, Rsa1.0_04422.1_g00004.1, Rsa1.0_04538.1_g00002.1, Rsa1.0_04643.1_g00002.1,
Rsa1.0_04646.1_g00003.1, Rsa1.0_04700.1_g00002.1, Rsa1.0_04859.1_g00001.1, Rsa1.0_04888.1_g00001.1, Rsa1.0_04894.1_g00003.1, Rsa1.0_04894.1_g00004.1, Rsa1.0_04998.1_g00001.1, Rsa1.0_05043.1_g00002.1, Rsa1.0_05072.1_g00003.1, Rsa1.0_05199.1_g00001.1, Rsa1.0_05387.1_g00003.1, Rsa1.0_05501.1_g00002.1, Rsa1.0_05606.1_g00002.1, Rsa1.0_05612.1_g00003.1, Rsa1.0_05661.1_g00003.1, Rsa1.0_05661.1_g00004.1, Rsa1.0_05735.1_g00001.1, Rsa1.0_05785.1_g00001.1, Rsa1.0_05804.1_g00003.1, Rsa1.0_05878.1_g00001.1, Rsa1.0_05909.1_g00002.1, Rsa1.0_05974.1_g00002.1, Rsa1.0_06124.1_g00001.1, Rsa1.0_06165.1_g00004.1, Rsa1.0_06356.1_g00002.1,
Rsa1.0_06408.1_g00002.1, Rsa1.0_06549.1_g00001.1, Rsa1.0_06561.1_g00001.1, Rsa1.0_06599.1_g00001.1, Rsa1.0_06600.1_g00005.1, Rsa1.0_06630.1_g00004.1, Rsa1.0_06807.1_g00001.1, Rsa1.0_06807.1_g00002.1, Rsa1.0_06807.1_g00003.1, Rsa1.0_06996.1_g00001.1, Rsa1.0_07996.1_g00002.1
